L-methionine biosynthesis via de novo pathway in Marinilabilia rubra

Class: Amino-acid biosynthesis. Proteins placed by automatic annotation (unreviewed entries).

Sub-pathway: L-homoserine from L-aspartate
Step 1 of 3: aspartate kinase (EC 2.7.2.4). Genes: DDZ16_08090 (A0A2U2B9U5), DDZ16_02855 (A0A2U2BEJ2)
  L-aspartate + ATP = 4-phospho-L-aspartate + ADP [RHEA:23776]
Step 1 of 3: aspartate kinase (EC 2.7.2.4); homoserine dehydrogenase (EC 1.1.1.3). Genes: DDZ16_06845 (A0A2U2BAH6)
  L-aspartate + ATP = 4-phospho-L-aspartate + ADP [RHEA:23776]
  L-homoserine + NAD(+) = L-aspartate 4-semialdehyde + NADH + H(+) [RHEA:15757]
  L-homoserine + NADP(+) = L-aspartate 4-semialdehyde + NADPH + H(+) [RHEA:15761]
Step 2 of 3: aspartate-semialdehyde dehydrogenase (EC 1.2.1.11). Genes: asd (DDZ16_06185, A0A2U2BBW0)
  L-aspartate 4-semialdehyde + phosphate + NADP(+) = 4-phospho-L-aspartate + NADPH + H(+) [RHEA:24284]
Step 3 of 3: homoserine dehydrogenase (EC 1.1.1.3). Genes: DDZ16_10935 (A0A2U2B8V7)
  L-homoserine + NADP(+) = L-aspartate 4-semialdehyde + NADPH + H(+) [RHEA:15761]

Sub-pathway: L-methionine from L-homocysteine (MetH route)
Step 1 of 1: methionine synthase (EC 2.1.1.13). Genes: DDZ16_01280 (A0A2U2BDK7)
  (6S)-5-methyl-5,6,7,8-tetrahydrofolate + L-homocysteine = (6S)-5,6,7,8-tetrahydrofolate + L-methionine [RHEA:11172]

Sub-pathway: O-acetyl-L-homoserine from L-homoserine
Step 1 of 1: homoserine O-acetyltransferase (EC 2.3.1.31). Genes: metAA (DDZ16_11230, A0A2U2B7Z3)
  L-homoserine + acetyl-CoA = O-acetyl-L-homoserine + CoA [RHEA:13701]
